# Ascorbate and aldarate metabolism - Rhodococcus oxybenzonivorans
KEGG pathway roz00053
Organism: Rhodococcus oxybenzonivorans (Prokaryotes > Bacteria > Actinomycetota > Rhodococcus)
The steps and any description are KEGG's general ones. This genome's genes are matched to them by orthology.
Only part of this genome's gene assignments is listed here.
Class: Metabolism > Carbohydrate metabolism

Reactions:
  UDP-glucose => UDP-glucuronate. UDP-glucose + H2O + 2 NAD+ <=> UDP-glucuronate + 2 NADH + 2 H+ (R00286, EC 1.1.1.22). Catalysed by UDPglucose 6-dehydrogenase: CBI38_14630, CBI38_24095.
  D-Glucuronolactone <=> D-Glucarate. D-Glucuronolactone + NAD+ + 2 H2O <=> D-Glucarate + NADH + H+ (R02957, EC 1.2.1.3). Catalysed by aldehyde dehydrogenase (NAD+): CBI38_01050, CBI38_04880, CBI38_05425, CBI38_05490, CBI38_05600, CBI38_09085, CBI38_16315, CBI38_16405, CBI38_16550, CBI38_16585, CBI38_25405, CBI38_25695, CBI38_26420, CBI38_28160, CBI38_32210, CBI38_37030.
  D-Glucarate <=> 5-Dehydro-4-deoxy-D-glucarate. D-Glucarate <=> 5-Dehydro-4-deoxy-D-glucarate + H2O (R02752, EC 4.2.1.40). Catalysed by glucarate dehydratase: CBI38_00460, CBI38_01595.
  5-Dehydro-4-deoxy-D-glucarate <=> 2,5-Dioxopentanoate. 5-Dehydro-4-deoxy-D-glucarate <=> 2,5-Dioxopentanoate + H2O + CO2 (R02279, EC 4.2.1.41). Catalysed by 5-dehydro-4-deoxyglucarate dehydratase: CBI38_00455.
  2,5-Dioxopentanoate <=> 2-Oxoglutarate. 2,5-Dioxopentanoate + NADP+ + H2O <=> 2-Oxoglutarate + NADPH + H+ (R00264, EC 1.2.1.26, 1.2.1.3). Catalysed by aldehyde dehydrogenase (NAD+): CBI38_01050, CBI38_04880, CBI38_05425, CBI38_05490, CBI38_05600, CBI38_09085, CBI38_16315, CBI38_16405, CBI38_16550, CBI38_16585, CBI38_25405, CBI38_25695, CBI38_26420, CBI38_28160, CBI38_32210, CBI38_37030; 2,5-dioxopentanoate dehydrogenase: CBI38_00450.
  D-Glucarate <=> 2-Dehydro-3-deoxy-D-glucarate. D-Glucarate <=> 2-Dehydro-3-deoxy-D-glucarate + H2O (R08056, EC 4.2.1.40). Catalysed by glucarate dehydratase: CBI38_00460, CBI38_01595.
